Xylene degradation - Acidithiobacillus ferridurans
KEGG pathway afj00622
Organism: Acidithiobacillus ferridurans (Prokaryotes > Bacteria > other Pseudomonadota > Acidithiobacillus)
Projected from a reference pathway through KEGG orthologs, so not all of it need apply to this organism.
Class: Metabolism > Xenobiotics biodegradation and metabolism

## Reactions
- 4-Methylcatechol => 2-Hydroxy-5-methyl-cis,cis-muconic semialdehyde. 4-Methylcatechol + Oxygen <=> 2-Hydroxy-5-methyl-cis,cis-muconic semialdehyde (R05295, EC 1.13.11.2). Catalysed by catechol 2,3-dioxygenase: AFERRID_22090.
- 2,3-Dihydroxytoluene => 2-Hydroxy-6-keto-2,4-heptadienoate. 2,3-Dihydroxytoluene + Oxygen <=> 2-Hydroxy-6-keto-2,4-heptadienoate (R04089, EC 1.13.11.2). Catalysed by catechol 2,3-dioxygenase: AFERRID_22090.
